One subsystem of EMBL GEMs Actinomadura atramentaria DSM 43919 SF2197, a genome-scale metabolic model of Actinomadura atramentaria DSM 43919 SF2197: 76 reactions and 59 genes.
The model file names no subsystems; reactions are grouped by the subsystem or pathway that their identifiers have in BiGG, VMH, KEGG or MetaCyc, so a group may be only a fragment of its pathway.

1. Adenosine deaminase, EC 3.5.4.4
   Adenosine + H+ + H2O => Inosine + Ammonium  (cytosol)
   Genes: WP_019632651.1 or WP_019634634.1

2. Purine-nucleoside phosphorylase (Inosine), EC 2.4.2.15
   Inosine + Phosphate <=> Hypoxanthine + Alpha-D-Ribose 1-phosphate  (cytosol)
   Genes: WP_019632385.1

3. Hypoxanthine dehydrogenase, EC 1.17.1.4
   H2O + Hypoxanthine + NAD+ => H+ + NADH + Xanthine  (cytosol)
   Genes: WP_019630768.1 or WP_019633158.1

4. Purine-nucleoside phosphorylase (Xanthosine), EC 2.4.2.1
   Phosphate + Xanthosine <=> Alpha-D-Ribose 1-phosphate + Xanthine  (cytosol)
   Genes: WP_019632385.1

5. Purine-nucleoside phosphorylase (Adenosine), EC 2.4.2.1
   Adenosine + Phosphate <=> Adenine + Alpha-D-Ribose 1-phosphate  (cytosol)
   Genes: WP_019632385.1

6. Adenine deaminase, EC 3.5.4.2
   Adenine + H+ + H2O => Hypoxanthine + Ammonium  (cytosol)
   Genes: WP_026341316.1 or WP_051107837.1

7. Hypoxanthine phosphoribosyltransferase (Hypoxanthine), EC 2.4.2.8
   Hypoxanthine + 5-Phospho-alpha-D-ribose 1-diphosphate => IMP + Diphosphate  (cytosol)
   Genes: WP_019631052.1 or WP_019631964.1

8. Purine-nucleoside phosphorylase (Deoxyinosine), EC 2.4.2.4
   Deoxyinosine + Phosphate <=> 2-Deoxy-D-ribose 1-phosphate + Hypoxanthine  (cytosol)
   Genes: WP_019632385.1

9. Purine-nucleoside phosphorylase (Deoxyadenosine), EC 2.4.2.1
   Deoxyadenosine + Phosphate <=> 2-Deoxy-D-ribose 1-phosphate + Adenine  (cytosol)
   Genes: WP_019632385.1

10. Purine-nucleoside phosphorylase (Deoxyguanosine), EC 2.4.2.4
   Deoxyguanosine + Phosphate <=> 2-Deoxy-D-ribose 1-phosphate + Guanine  (cytosol)
   Genes: WP_019632385.1

11. Thymidine phosphorylase, EC 2.4.2.4
   Phosphate + Thymidine <=> 2-Deoxy-D-ribose 1-phosphate + Thymine  (cytosol)
   Genes: WP_019632393.1

12. Guanine deaminase, EC 3.5.4.3
   Guanine + H+ + H2O => Ammonium + Xanthine  (cytosol)
   Genes: WP_019631639.1

13. Xanthine dehydrogenase, EC 1.17.1.4
   H2O + NAD+ + Xanthine => H+ + NADH + Urate  (cytosol)
   Genes: WP_019630768.1 or WP_019633048.1 or WP_019633158.1

14. Xanthine phosphoribosyltransferase, EC 2.4.2.8
   5-Phospho-alpha-D-ribose 1-diphosphate + Xanthine => Diphosphate + Xanthosine 5'-phosphate  (cytosol)
   Genes: WP_019631052.1

15. Guanine phosphoribosyltransferase, EC 2.4.2.8
   Guanine + 5-Phospho-alpha-D-ribose 1-diphosphate => GMP + Diphosphate  (cytosol)
   Genes: WP_019631052.1 or WP_019631964.1 or WP_019634478.1

16. Guanylate kinase (GMP:ATP), EC 2.7.4.8
   ATP + GMP <=> ADP + GDP  (cytosol)
   Genes: WP_026341282.1

17. Purine-nucleoside phosphorylase (Guanosine), EC 2.4.2.15
   Guanosine + Phosphate <=> Guanine + Alpha-D-Ribose 1-phosphate  (cytosol)
   Genes: WP_019632385.1

18. Adenine phosphoribosyltransferase, EC 2.4.2.8
   Adenine + 5-Phospho-alpha-D-ribose 1-diphosphate => AMP + Diphosphate  (cytosol)
   Genes: WP_019634478.1

19. Adenylate kinase, EC 2.7.4.3
   AMP + ATP <=> 2 ADP  (cytosol)
   Genes: WP_019632598.1

20. Adentylate kinase (GTP), EC 2.7.4.4
   AMP + GTP <=> ADP + GDP  (cytosol)
   Genes: WP_019632598.1

21. Adenylate cyclase, EC 4.6.1.1
   ATP => CAMP + Diphosphate  (cytosol)
   Genes: WP_019631611.1 or WP_019631718.1 or WP_019633715.1

22. 3',5'-cyclic-nucleotide phosphodiesterase, EC 3.1.4.53
   CAMP + H2O => AMP + H+  (cytosol)
   Genes: WP_019632588.1

23. Adenosine kinase, EC 2.7.1.74
   Adenosine + ATP => ADP + AMP + H+  (cytosol)
   Genes: WP_019630891.1 or WP_019632598.1

24. Ap4A synthetase, EC 2.7.7
   2 ATP + H+ => P1,P4-Bis(5'-adenosyl) tetraphosphate + Diphosphate  (cytosol)
   Genes: WP_019633035.1

25. Ap4A hydrolase, EC 3.6.1.41
   P1,P4-Bis(5'-adenosyl) tetraphosphate + H2O => 2 ADP + 2 H+  (cytosol)
   Genes: WP_019631305.1 or WP_019634459.1

26. ATP amine hydrolysis (spontaneous), EC 3.5.4.18
   ATP + H+ + H2O => ITP + Ammonium  (cytosol)
   Genes: none (spontaneous)

27. Adentylate kinase (ITP)
   AMP + ITP <=> ADP + IDP  (cytosol)
   Genes: WP_019632598.1

28. Nucleoside-triphosphatase (ITP), EC 3.6.1.5
   H2O + ITP => H+ + IDP + Phosphate  (cytosol)
   Genes: WP_026341683.1

29. Nucleoside triphosphate pyrophosphorylase (itp), EC 3.6.1.8
   H2O + ITP => H+ + IMP + Diphosphate  (cytosol)
   Genes: WP_019629287.1

30. Cytosine deaminase, EC 3.5.4.1
   Cytosine + H+ + H2O => Ammonium + Uracil  (cytosol)
   Genes: WP_084693258.1

31. Uracil phosphoribosyltransferase, EC 2.4.2.9
   5-Phospho-alpha-D-ribose 1-diphosphate + Uracil => Diphosphate + UMP  (cytosol)
   Genes: WP_019631686.1 or WP_033322726.1

32. UMP kinase, EC 2.7.4.4
   ATP + UMP <=> ADP + UDP  (cytosol)
   Genes: WP_019634845.1 or WP_084693193.1

33. Cytidine deaminase, EC 3.5.4.5
   Cytidine + H+ + H2O => Ammonium + Uridine  (cytosol)
   Genes: WP_019632394.1

34. Uridine kinase  ATPUridine, EC 2.7.1.48
   ATP + Uridine => ADP + H+ + UMP  (cytosol)

35. Cytidylate kinase (CMP), EC 2.7.4.25
   ATP + CMP <=> ADP + CDP  (cytosol)
   Genes: WP_084693193.1

36. Nucleoside-diphosphate kinase (ATP:CDP), EC 2.7.4.6
   ATP + CDP <=> ADP + CTP  (cytosol)
   Genes: WP_019630377.1

37. Nucleoside-triphosphatase (CTP), EC 3.6.1.5
   CTP + H2O => CDP + H+ + Phosphate  (cytosol)
   Genes: WP_026341683.1

38. Ribonucleoside-diphosphate reductase (CDP), EC 1.17.4.1
   CDP + Reduced thioredoxin => DCDP + H2O + Oxidized thioredoxin  (cytosol)
   Genes: WP_019630429.1 or WP_019631066.1 or WP_019633668.1 or WP_084693087.1 or (WP_019633575.1 and WP_084693387.1)

39. Cytidylate kinase (dCMP), EC 2.7.4.25
   ATP + DCMP <=> ADP + DCDP  (cytosol)
   Genes: WP_084693193.1

40. Nucleoside-diphosphate kinase (ATP:dCDP), EC 2.7.4.6
   ATP + DCDP <=> ADP + DCTP  (cytosol)
   Genes: WP_019630377.1

41. DCTP deaminase, EC 3.5.4.13
   DCTP + H+ + H2O => DUTP + Ammonium  (cytosol)
   Genes: WP_026341492.1

42. DUTP diphosphatase, EC 3.6.1.23
   DUTP + H2O => DUMP + H+ + Diphosphate  (cytosol)
   Genes: WP_019631165.1 or WP_051107832.1

43. Thymidylate synthase, EC 2.1.1.45
   DUMP + 5,10-Methylenetetrahydrofolate => 7,8-Dihydrofolate + DTMP  (cytosol)
   Genes: WP_019633376.1

44. DTMP kinase, EC 2.7.4.9
   ATP + DTMP <=> ADP + DTDP  (cytosol)
   Genes: WP_019631897.1

45. Nucleoside-diphosphate kinase (ATP:dTDP), EC 2.7.4.6
   ATP + DTDP <=> ADP + DTTP  (cytosol)
   Genes: WP_019630377.1

46. Nucleoside triphosphate pyrophosphorylase (dttp), EC 3.6.1.19
   DTTP + H2O => DTMP + H+ + Diphosphate  (cytosol)
   Genes: WP_019629287.1 or WP_019631165.1

47. Nucleoside-diphosphate kinase (ATP:dUDP), EC 2.7.4.6
   ATP + DUDP <=> ADP + DUTP  (cytosol)
   Genes: WP_019630377.1

48. Nucleoside triphosphate pyrophosphorylase (dctp), EC 3.6.1.65
   DCTP + H2O => DCMP + H+ + Diphosphate  (cytosol)
   Genes: WP_019629287.1 or WP_019629498.1 or WP_019631165.1

49. Nucleoside triphosphate pyrophosphorylase (ctp), EC 3.6.1.8
   CTP + H2O => CMP + H+ + Diphosphate  (cytosol)
   Genes: WP_019629287.1 or WP_019629498.1

50. Deoxyadenosine deaminase, EC 3.5.4.4
   Deoxyadenosine + H+ + H2O => Deoxyinosine + Ammonium  (cytosol)
   Genes: WP_019632651.1 or WP_019634634.1

51. Diguanylate cyclase
   2 GTP => 2 Diphosphate + Cyclic diguanosine monophosphate  (cytosol)
   Genes: WP_019630174.1 or WP_019633081.1 or WP_019633344.1 or WP_019633671.1 or WP_019634197.1 or WP_026341199.1 or WP_051107910.1 or WP_084693350.1

52. GTP diphosphohydrolase, EC 3.6.1.5
   GTP + 2 H2O => GMP + 2 H+ + 2 Phosphate  (cytosol)
   Genes: WP_026341863.1

53. GTP amine hydrolysis (spontaneous)
   GTP + H+ + H2O => Ammonium + XTP  (cytosol)
   Genes: none (spontaneous)

54. Nucleoside triphosphate pyrophosphorylase (xtp), EC 3.6.1.66
   H2O + XTP => H+ + Diphosphate + Xanthosine 5'-phosphate  (cytosol)
   Genes: WP_019629423.1

55. Guanylate cyclase, EC 4.6.1.2
   GTP => 3',5'-Cyclic GMP + Diphosphate  (cytosol)
   Genes: WP_019631611.1

56. 3',5'-cyclic-nucleotide phosphodiesterase, EC 3.1.4.35
   3',5'-Cyclic GMP + H2O => GMP + H+  (cytosol)
   Genes: WP_019632588.1

57. Linear diguanylate phosphodiesterase
   H2O + 5-Phosphoguanylyl(3->5)guanosine => 2 GMP + H+  (cytosol)

58. Nucleoside-diphosphate kinase (ATP:GDP), EC 2.7.4.6
   ATP + GDP <=> ADP + GTP  (cytosol)
   Genes: WP_019630377.1

59. Nucleoside-diphosphate kinase (ATP:UDP), EC 2.7.4.6
   ATP + UDP <=> ADP + UTP  (cytosol)
   Genes: WP_019630377.1

60. Nucleoside triphosphate pyrophosphorylase (utp), EC 3.6.1.8
   H2O + UTP => H+ + Diphosphate + UMP  (cytosol)
   Genes: WP_019629287.1

61. Nicotinate-nucleotide adenylyltransferase, EC 2.7.7.18
   ATP + H+ + Nicotinate D-ribonucleotide <=> Deamino-NAD+ + Diphosphate  (cytosol)
   Genes: WP_019630393.1

62. Nucleoside-triphosphatase (GTP), EC 3.6.5.6
   GTP + H2O => GDP + H+ + Phosphate  (cytosol)
   Genes: WP_026341683.1

63. Nucleoside triphosphate pyrophosphorylase (gtp), EC 3.6.1.8
   GTP + H2O => GMP + H+ + Diphosphate  (cytosol)
   Genes: WP_019629287.1 or WP_019632097.1 or WP_084693210.1

64. Nucleoside triphosphate pyrophosphorylase (atp), EC 3.6.1.8
   ATP + H2O => AMP + H+ + Diphosphate  (cytosol)
   Genes: WP_019629287.1

65. Nucleoside triphosphate tripolyhydrolase
   GTP + H2O => Guanosine + Inorganic triphosphate  (cytosol)
   Genes: WP_019633900.1

66. Ribonucleoside-diphosphate reductase (ADP), EC 1.17.4.1
   ADP + Reduced thioredoxin => DADP + H2O + Oxidized thioredoxin  (cytosol)
   Genes: WP_019630429.1 or WP_019631066.1 or WP_019633668.1 or WP_084693087.1 or (WP_019633575.1 and WP_084693387.1)

67. Deoxyadenylate kinase, EC 2.7.4.3
   ATP + DAMP <=> ADP + DADP  (cytosol)
   Genes: WP_019632598.1 or WP_033324146.1

68. Nucleoside-diphosphate kinase (ATP:dADP), EC 2.7.4.6
   ATP + DADP <=> ADP + DATP  (cytosol)
   Genes: WP_019630377.1

69. Nucleoside triphosphate pyrophosphorylase (datp), EC 3.6.1.19
   DATP + H2O => DAMP + H+ + Diphosphate  (cytosol)
   Genes: WP_019629287.1

70. Ribonucleoside-diphosphate reductase (GDP), EC 1.17.4.1
   GDP + Reduced thioredoxin => DGDP + H2O + Oxidized thioredoxin  (cytosol)
   Genes: WP_019630429.1 or WP_019631066.1 or WP_019633668.1 or WP_084693087.1 or (WP_019633575.1 and WP_084693387.1)

71. Deoxyguanylate kinase (dGMP:ATP), EC 2.7.4.8
   ATP + DGMP <=> ADP + DGDP  (cytosol)
   Genes: WP_026341282.1

72. Nucleoside-diphosphate kinase (ATP:dGDP), EC 2.7.4.6
   ATP + DGDP <=> ADP + DGTP  (cytosol)
   Genes: WP_019630377.1

73. Nucleoside triphosphate pyrophosphorylase (dgtp), EC 3.6.1.19
   DGTP + H2O => DGMP + H+ + Diphosphate  (cytosol)
   Genes: WP_019629287.1 or WP_019632097.1 or WP_084693210.1

74. Nucleoside triphosphate tripolyhydrolase, EC 3.1.5.1
   DGTP + H2O => Deoxyguanosine + Inorganic triphosphate  (cytosol)
   Genes: WP_019633900.1

75. Ribonucleoside-diphosphate reductase (UDP), EC 1.17.4.1
   Reduced thioredoxin + UDP => DUDP + H2O + Oxidized thioredoxin  (cytosol)
   Genes: WP_019630429.1 or WP_019631066.1 or WP_019633668.1 or WP_084693087.1 or (WP_019633575.1 and WP_084693387.1)

76. Ribonucleoside-triphosphate reductase (ATP) (flavodoxin)
   ATP + Flavodoxin (reduced) - obsolete => DATP + H2O + Flavodoxin (oxidized) - obsolete  (cytosol)

Genes: WP_019632651.1, WP_019634634.1, WP_026341316.1, WP_051107837.1, WP_019632598.1, WP_019631611.1, WP_019631718.1, WP_019633715.1, WP_019630891.1, WP_019634478.1, WP_019631305.1, WP_019634459.1, WP_019633035.1, WP_084693258.1, WP_019632394.1, WP_084693193.1, WP_033324146.1, WP_026341492.1, WP_026341282.1, WP_019630174.1, WP_019633081.1, WP_019633344.1, WP_019633671.1, WP_019634197.1, WP_026341199.1, WP_051107910.1, WP_084693350.1, WP_019631897.1, WP_019631165.1, WP_051107832.1, WP_026341863.1, WP_019631639.1, WP_019631052.1, WP_019631964.1, WP_019630768.1, WP_019633158.1, WP_019630377.1, WP_019630393.1, WP_026341683.1, WP_019629287.1, WP_019632097.1, WP_084693210.1, WP_019629423.1, WP_019629498.1, WP_019633900.1, WP_019632588.1, WP_019632385.1, WP_019630429.1, WP_019631066.1, WP_019633668.1, WP_084693087.1, WP_019633575.1, WP_084693387.1, WP_019632393.1, WP_019633376.1, WP_019634845.1, WP_019631686.1, WP_033322726.1, WP_019633048.1

Subsystem: Nucleotide Salvage Pathway